One subsystem of EMBL GEMs Staphylococcus lutrae ATCC 700373, a genome-scale metabolic model of Staphylococcus lutrae ATCC 700373: 4 reactions and 4 genes.
The model file names no subsystems; reactions are grouped by the subsystem or pathway that their identifiers have in BiGG, VMH, KEGG or MetaCyc, so a group may be only a fragment of its pathway.

reaction | equation | compartment | EC | gene rule | PMID
Hydroxyacylglutathione hydrolase | H2O + (R)-S-Lactoylglutathione => Reduced glutathione + H+ + D-Lactate | cytosol | 3.1.2.6 | WP_085235905.1 | -
Lacaldehyde reductase (R-propane-1,2-diol forming) | H+ + D-Lactaldehyde + NADH <=> (R)-Propane-1,2-diol + NAD+ | cytosol | 1.1.1.77 | - | -
Methylglyoxal synthase | Dihydroxyacetone phosphate => Methylglyoxal + Phosphate | cytosol | 4.2.3.3 | WP_085236567.1 (can also be spontaneous) | -
Aldose reductase (methylglyoxal) | H+ + Methylglyoxal + NADPH => Acetol + NADP+ | cytosol | 1.1.1.- | WP_085236058.1 or WP_085237701.1 | -

Genes: WP_085236058.1, WP_085237701.1, WP_085235905.1, WP_085236567.1

Subsystem: Methylglyoxal Metabolism